Ergosterol biosynthesis in Sclerotinia borealis F-4128

Class: Steroid metabolism. Proteins placed by automatic annotation (unreviewed entries).

Other members. Genes: SBOR_2608 (W9CMF0)
